Glycerophospholipid metabolism in Methylomusa anaerophila

Class: Membrane lipid metabolism. Proteins placed by automatic annotation (unreviewed entries).

Member: glycerol-3-phosphate dehydrogenase [NAD(P)(+)] (EC 1.1.1.94); glycerol-3-phosphate dehydrogenase (NAD(+)) (EC 1.1.1.8). Genes: gpsA (MAMMFC1_03689, A0A348API3)
  sn-glycerol 3-phosphate + NAD(+) = dihydroxyacetone phosphate + NADH + H(+) [RHEA:11092]
  sn-glycerol 3-phosphate + NADP(+) = dihydroxyacetone phosphate + NADPH + H(+) [RHEA:11096]
